Pentose phosphate pathway - Corynebacterium pelargi
KEGG pathway cpeg00030
Organism: Corynebacterium pelargi (Prokaryotes > Bacteria > Actinomycetota > Corynebacterium)
Projected from a reference pathway through KEGG orthologs, so not all of it need apply to this organism.
Class: Metabolism > Carbohydrate metabolism

## Pentose phosphate pathway (Pentose phosphate cycle) (module M00004, complete in this genome)
(1) beta-D-Glucose 6-phosphate => D-Glucono-1,5-lactone 6-phosphate. beta-D-Glucose 6-phosphate + NADP+ <=> D-Glucono-1,5-lactone 6-phosphate + NADPH + H+ (R02736, EC 1.1.1.363, 1.1.1.49). Catalysed by glucose-6-phosphate 1-dehydrogenase: zwf (CPELA_05290). Alternatively: beta-D-Glucose 6-phosphate + NAD+ <=> D-Glucono-1,5-lactone 6-phosphate + NADH + H+ (R10907, EC 1.1.1.363). Catalysed by glucose-6-phosphate 1-dehydrogenase: zwf.
(2) D-Glucono-1,5-lactone 6-phosphate => 6-Phospho-D-gluconate. D-Glucono-1,5-lactone 6-phosphate + H2O <=> 6-Phospho-D-gluconate (R02035, EC 3.1.1.31). Catalysed by 6-phosphogluconolactonase: pgl (CPELA_05280).
(3) 6-Phospho-D-gluconate => D-Ribulose 5-phosphate. 6-Phospho-D-gluconate + NADP+ <=> D-Ribulose 5-phosphate + CO2 + NADPH + H+ (R01528, EC 1.1.1.44). Catalysed by 6-phosphogluconate dehydrogenase: gndA (CPELA_05725). Alternatively: 6-Phospho-D-gluconate + NAD+ <=> D-Ribulose 5-phosphate + CO2 + NADH + H+ (R10221, EC 1.1.1.343). Catalysed by 6-phosphogluconate dehydrogenase: gndA.
(4) D-Ribulose 5-phosphate <=> D-Xylulose 5-phosphate (R01529, EC 5.1.3.1). Catalysed by ribulose-phosphate 3-epimerase: rpe (CPELA_05205).
(5) From the product of step 3: D-Ribulose 5-phosphate <=> D-Ribose 5-phosphate. D-Ribose 5-phosphate <=> D-Ribulose 5-phosphate (R01056, EC 5.3.1.6). Catalysed by ribose 5-phosphate isomerase B: rpiB (CPELA_02680).
(6) D-Ribose 5-phosphate + D-Xylulose 5-phosphate <=> Sedoheptulose 7-phosphate + D-Glyceraldehyde 3-phosphate. Sedoheptulose 7-phosphate + D-Glyceraldehyde 3-phosphate <=> D-Ribose 5-phosphate + D-Xylulose 5-phosphate (R01641, EC 2.2.1.1). Catalysed by transketolase: tkt (CPELA_05300).
(7) Sedoheptulose 7-phosphate + D-Glyceraldehyde 3-phosphate <=> D-Erythrose 4-phosphate + D-Fructose 6-phosphate (R08575, EC 2.2.1.2). Catalysed by transaldolase: tal (CPELA_05295).
(8) D-Erythrose 4-phosphate + D-Xylulose 5-phosphate <=> D-Fructose 6-phosphate + D-Glyceraldehyde 3-phosphate. D-Fructose 6-phosphate + D-Glyceraldehyde 3-phosphate <=> D-Erythrose 4-phosphate + D-Xylulose 5-phosphate (R01067, EC 2.2.1.1). Catalysed by transketolase: tkt.
(9) D-Fructose 6-phosphate <=> alpha-D-Glucose 6-phosphate. alpha-D-Glucose 6-phosphate <=> D-Fructose 6-phosphate (R13199, EC 5.3.1.9). Catalysed by glucose-6-phosphate isomerase: pgi (CPELA_07695).
(10) alpha-D-Glucose 6-phosphate <=> beta-D-Glucose 6-phosphate (R02739, EC 5.3.1.9). Catalysed by glucose-6-phosphate isomerase: pgi.

## Formaldehyde assimilation, ribulose monophosphate pathway (module M00345, partly present)
(1) D-Ribulose 5-phosphate + Formaldehyde <=> D-arabino-Hex-3-ulose 6-phosphate. Reaction R05338. No gene is listed for this step.
(2) D-arabino-Hex-3-ulose 6-phosphate <=> D-Fructose 6-phosphate. Reaction R05339. No gene is listed for this step.
(3) D-Fructose 6-phosphate => D-Fructose 1,6-bisphosphate. ATP + D-Fructose 6-phosphate <=> ADP + D-Fructose 1,6-bisphosphate (R00756, EC 2.7.1.11). Catalysed by ATP-dependent phosphofructokinase / diphosphate-dependent phosphofructokinase: pfkA (CPELA_06410).
(4) D-Fructose 1,6-bisphosphate <=> D-Glyceraldehyde 3-phosphate. D-Fructose 1,6-bisphosphate <=> Glycerone phosphate + D-Glyceraldehyde 3-phosphate (R01068, EC 4.1.2.13). Catalysed by fructose-bisphosphate aldolase, class II: fba (CPELA_01360).

## Further reactions
D-Ribose 5-phosphate <=> 5-Phospho-alpha-D-ribose 1-diphosphate. ATP + D-Ribose 5-phosphate <=> AMP + 5-Phospho-alpha-D-ribose 1-diphosphate (R01049, EC 2.7.6.1). Catalysed by ribose-phosphate pyrophosphokinase: prs (CPELA_07355).
D-Fructose 6-phosphate <=> D-Fructose 1,6-bisphosphate. Diphosphate + D-Fructose 6-phosphate <=> Orthophosphate + D-Fructose 1,6-bisphosphate (R00764, EC 2.7.1.90). Catalysed by ATP-dependent phosphofructokinase / diphosphate-dependent phosphofructokinase: pfkA.
D-Fructose 1,6-bisphosphate => D-Fructose 6-phosphate. D-Fructose 1,6-bisphosphate + H2O <=> D-Fructose 6-phosphate + Orthophosphate (R00762, EC 3.1.3.11). Catalysed by fructose-1,6-bisphosphatase II: glpX (CPELA_07165).
alpha-D-Glucose 6-phosphate <=> beta-D-Fructose 6-phosphate (R02740, EC 5.3.1.9). Catalysed by glucose-6-phosphate isomerase: pgi.
D-Gluconic acid => 6-Phospho-D-gluconate. ATP + D-Gluconic acid <=> ADP + 6-Phospho-D-gluconate (R01737, EC 2.7.1.12). Catalysed by gluconokinase: gntK (CPELA_10745).
D-Ribose <=> D-Ribose 5-phosphate. ATP + D-Ribose <=> ADP + D-Ribose 5-phosphate (R01051, EC 2.7.1.15). Catalysed by ribokinase: rbsK (CPELA_08510).
alpha-D-Ribose 1-phosphate <=> D-Ribose 5-phosphate (R01057, EC 5.4.2.2). Catalysed by phosphoglucomutase: pgm (CPELA_02335).
Deoxyribose <=> 2-Deoxy-D-ribose 5-phosphate. 2-Deoxy-D-ribose 5-phosphate + ADP <=> Deoxyribose + ATP (R02750, EC 2.7.1.15). Catalysed by ribokinase: rbsK.

## Modules complete in this genome
Pentose phosphate pathway (Pentose phosphate cycle) (M00004)
PRPP biosynthesis, ribose-5P => PRPP (M00005)
Pentose phosphate pathway, oxidative phase, glucose-6P => ribulose-5P (M00006)
Pentose phosphate pathway, non-oxidative phase, fructose-6P => ribose-5P (M00007)
